A KEGG organism pathway
Organism: Pseudomonas paraeruginosa PA7 (Prokaryotes > Bacteria > other Gammaproteobacteria > Pseudomonas)
Projected from a reference pathway through KEGG orthologs, so not all of it need apply to this organism.

Reaction sequence 1:
1) Uracil <=> 5,6-Dihydrouracil. 5,6-Dihydrouracil + NAD+ <=> Uracil + NADH + H+ (R00977, EC 1.3.1.1). Catalysed by dihydropyrimidine dehydrogenase (NAD+) subunit PreT: PSPA7_0542; dihydropyrimidine dehydrogenase (NAD+) subunit PreA: PSPA7_0540.
2) 5,6-Dihydrouracil <=> 3-Ureidopropionate. 5,6-Dihydrouracil + H2O <=> 3-Ureidopropionate (R02269, EC 3.5.2.2). Catalysed by dihydropyrimidinase: hydA (PSPA7_0543).
3) 3-Ureidopropionate => beta-Alanine. 3-Ureidopropionate + H2O <=> beta-Alanine + CO2 + Ammonia (R00905, EC 3.5.1.6). Catalysed by beta-ureidopropionase / N-carbamoyl-L-amino-acid hydrolase: PSPA7_0547.
4) New starting compound: Thymine <=> (R)-5,6-Dihydrothymine. (R)-5,6-Dihydrothymine + NAD+ <=> Thymine + NADH + H+ (R11026, EC 1.3.1.1). Catalysed by dihydropyrimidine dehydrogenase (NAD+) subunit PreT: PSPA7_0542; dihydropyrimidine dehydrogenase (NAD+) subunit PreA: PSPA7_0540.
5) (R)-5,6-Dihydrothymine <=> (R)-3-Ureidoisobutyrate. (R)-5,6-Dihydrothymine + H2O <=> (R)-3-Ureidoisobutyrate (R03055, EC 3.5.2.2). Catalysed by dihydropyrimidinase: hydA.
6) (R)-3-Ureidoisobutyrate => (R)-3-Amino-2-methylpropanoate. (R)-3-Ureidoisobutyrate + H2O <=> (R)-3-Amino-2-methylpropanoate + CO2 + Ammonia (R04666, EC 3.5.1.6). Catalysed by beta-ureidopropionase / N-carbamoyl-L-amino-acid hydrolase: PSPA7_0547.

Reaction sequence 2:
1) UDP => dUDP. dUDP + Thioredoxin disulfide + H2O <=> Thioredoxin + UDP (R02018, EC 1.17.4.1). Catalysed by ribonucleoside-diphosphate reductase alpha chain: PSPA7_4224, PSPA7_6298; ribonucleoside-diphosphate reductase beta chain: nrdB (PSPA7_4225).
2) dUDP <=> dUTP. ATP + dUDP <=> ADP + dUTP (R02331, EC 2.7.4.6). Catalysed by nucleoside-diphosphate kinase: ndk (PSPA7_1307).
3) dUTP => dUMP. dUTP + H2O <=> dUMP + Diphosphate (R02100, EC 3.6.1.23). Catalysed by dUTP diphosphatase: dut (PSPA7_6097).
4) dUMP => dTMP. dUMP + 5,10-Methylenetetrahydrofolate <=> Dihydrofolate + dTMP (R02101, EC 2.1.1.45). Catalysed by thymidylate synthase: thyA (PSPA7_0436).
5) dTMP => dTDP. ATP + dTMP <=> ADP + dTDP (R02094, EC 2.7.4.9). Catalysed by dTMP kinase: tmk (PSPA7_2199).
6) dTDP <=> dTTP. ATP + dTDP <=> ADP + dTTP (R02093, EC 2.7.4.6). Catalysed by nucleoside-diphosphate kinase: ndk.

Reaction sequence 3:
1) UMP <=> UDP. ATP + UMP <=> ADP + UDP (R00158, EC 2.7.4.22). Catalysed by uridylate kinase: pyrH (PSPA7_1485).
2) UDP <=> UTP. ATP + UDP <=> ADP + UTP (R00156, EC 2.7.4.6). Catalysed by nucleoside-diphosphate kinase: ndk.
3) UTP => CTP. ATP + UTP + Ammonia <=> ADP + Orthophosphate + CTP (R00571, EC 6.3.4.2). Catalysed by CTP synthase: pyrG (PSPA7_1502). Alternatively: ATP + UTP + L-Glutamine + H2O <=> ADP + Orthophosphate + CTP + L-Glutamate (R00573, EC 6.3.4.2). Catalysed by CTP synthase: pyrG.
4) CTP <=> CDP. ATP + CDP <=> ADP + CTP (R00570, EC 2.7.4.6). Catalysed by nucleoside-diphosphate kinase: ndk.

Reaction sequence 4:
1) ADP => dADP. dADP + Thioredoxin disulfide + H2O <=> Thioredoxin + ADP (R02017, EC 1.17.4.1). Catalysed by ribonucleoside-diphosphate reductase alpha chain: PSPA7_4224, PSPA7_6298; ribonucleoside-diphosphate reductase beta chain: nrdB.
2) dADP => dATP. ATP + dADP <=> ADP + dATP (R01137, EC 2.7.4.6). Catalysed by nucleoside-diphosphate kinase: ndk.
3) New starting compound: GDP => dGDP. dGDP + Thioredoxin disulfide + H2O <=> GDP + Thioredoxin (R02019, EC 1.17.4.1). Catalysed by ribonucleoside-diphosphate reductase alpha chain: PSPA7_4224, PSPA7_6298; ribonucleoside-diphosphate reductase beta chain: nrdB.
4) dGDP => dGTP. ATP + dGDP <=> ADP + dGTP (R01857, EC 2.7.4.6). Catalysed by nucleoside-diphosphate kinase: ndk.
5) New starting compound: CDP => dCDP. dCDP + Thioredoxin disulfide + H2O <=> Thioredoxin + CDP (R02024, EC 1.17.4.1). Catalysed by ribonucleoside-diphosphate reductase alpha chain: PSPA7_4224, PSPA7_6298; ribonucleoside-diphosphate reductase beta chain: nrdB.
6) dCDP <=> dCTP. ATP + dCDP <=> ADP + dCTP (R02326, EC 2.7.4.6). Catalysed by nucleoside-diphosphate kinase: ndk.
7) New starting compound: UDP => dUDP. Reaction R02018 (PSPA7_4224, PSPA7_6298, nrdB), as in step 1 of reaction sequence 2.
8) dUDP <=> dUTP. Reaction R02331 (ndk), as in step 2 of reaction sequence 2.

Reaction sequence 5:
1) L-Glutamine => Carbamoyl phosphate. 2 ATP + L-Glutamine + HCO3- + H2O <=> 2 ADP + Orthophosphate + L-Glutamate + Carbamoyl phosphate (R00575, EC 6.3.5.5). Catalysed by carbamoyl-phosphate synthase large subunit: carB (PSPA7_5476); carbamoyl-phosphate synthase small subunit: carA (PSPA7_5478).
2) Carbamoyl phosphate => N-Carbamoyl-L-aspartate. Carbamoyl phosphate + L-Aspartate <=> Orthophosphate + N-Carbamoyl-L-aspartate (R01397, EC 2.1.3.2). Catalysed by aspartate carbamoyltransferase catalytic subunit: pyrB (PSPA7_0502).
3) N-Carbamoyl-L-aspartate <=> (S)-Dihydroorotate. (S)-Dihydroorotate + H2O <=> N-Carbamoyl-L-aspartate (R01993, EC 3.5.2.3). Catalysed by dihydroorotase: PSPA7_0501, pyrC (PSPA7_1620), PSPA7_6343.
4) (S)-Dihydroorotate <=> Orotate. (S)-Dihydroorotate + Quinone <=> Orotate + Hydroquinone (R01868, EC 1.3.5.2). Catalysed by dihydroorotate dehydrogenase: pyrD (PSPA7_2087).
5) Orotate + 5-Phospho-alpha-D-ribose 1-diphosphate <=> Orotidine 5'-phosphate. Orotidine 5'-phosphate + Diphosphate <=> Orotate + 5-Phospho-alpha-D-ribose 1-diphosphate (R01870, EC 2.4.2.10). Catalysed by orotate phosphoribosyltransferase: pyrE (PSPA7_6107).
6) Orotidine 5'-phosphate => UMP. Orotidine 5'-phosphate <=> UMP + CO2 (R00965, EC 4.1.1.23). Catalysed by orotidine-5'-phosphate decarboxylase: pyrF (PSPA7_2278).

Further reactions:
- Uracil => UMP. UMP + Diphosphate <=> Uracil + 5-Phospho-alpha-D-ribose 1-diphosphate (R00966, EC 2.4.2.9). Catalysed by uracil phosphoribosyltransferase: upp (PSPA7_5295); pyrimidine operon attenuation protein / uracil phosphoribosyltransferase: pyrR (PSPA7_0503).
- UMP => Uridine. UMP + H2O <=> Uridine + Orthophosphate (R00963, EC 3.1.3.5). Catalysed by 5'/3'-nucleotidase: surE (PSPA7_1514).
- UMP => Uracil. UMP + H2O <=> Uracil + D-Ribose 5-phosphate (R12955, EC 3.2.2.10). Catalysed by pyrimidine/purine-5'-nucleotide nucleosidase: PSPA7_0977.
- Uridine <=> Uracil. Uridine + Orthophosphate <=> Uracil + alpha-D-Ribose 1-phosphate (R01876, EC 2.4.2.2). Catalysed by purine/pyrimidine-nucleoside phosphorylase: PSPA7_3754.
- dUMP => dUDP. ATP + dUMP <=> ADP + dUDP (R02098, EC 2.7.4.9). Catalysed by dTMP kinase: tmk.
- dUMP => Deoxyuridine. dUMP + H2O <=> Deoxyuridine + Orthophosphate (R02102, EC 3.1.3.5). Catalysed by 5'/3'-nucleotidase: surE.
- dTMP => Thymidine. dTMP + H2O <=> Thymidine + Orthophosphate (R01569, EC 3.1.3.5). Catalysed by 5'/3'-nucleotidase: surE.
- dTMP => Thymine. dTMP + H2O <=> Thymine + 2-Deoxy-D-ribose 1-phosphate (R12956, EC 3.2.2.10). Catalysed by pyrimidine/purine-5'-nucleotide nucleosidase: PSPA7_0977.
- Thymidine <=> Thymine + 2-Deoxy-D-ribose 1-phosphate. Thymidine + Orthophosphate <=> Thymine + 2-Deoxy-D-ribose 1-phosphate (R01570, EC 2.4.2.2). Catalysed by purine/pyrimidine-nucleoside phosphorylase: PSPA7_3754.
- dTTP => dTMP. dTTP + H2O <=> dTMP + Diphosphate (R11323, EC 3.6.1.9, 3.6.1.-). Catalysed by nucleoside triphosphate diphosphatase: PSPA7_4575; nucleoside triphosphate pyrophosphatase: maf1 (PSPA7_5092).
- UTP => UMP. UTP + H2O <=> UMP + Diphosphate (R00662, EC 3.6.1.9, 3.6.1.-). Catalysed by nucleoside triphosphate diphosphatase: PSPA7_4575; nucleoside triphosphate pyrophosphatase: maf1; UTP pyrophosphatase: PSPA7_0664.
- UTP => dUTP. UTP + Formate <=> dUTP + CO2 + H2O (R11635, EC 1.1.98.6). Catalysed by ribonucleoside-triphosphate reductase (formate): nrdD (PSPA7_3365).
- CTP => CMP. CTP + H2O <=> CMP + Diphosphate (R00515, EC 3.6.1.9, 3.6.1.-). Catalysed by nucleoside triphosphate diphosphatase: PSPA7_4575; nucleoside triphosphate pyrophosphatase: maf1.
- CMP => Cytosine. CMP + H2O <=> Cytosine + D-Ribose 5-phosphate (R00510, EC 3.2.2.10). Catalysed by pyrimidine/purine-5'-nucleotide nucleosidase: PSPA7_0977.
- Cytosine => Uracil. Cytosine + H2O <=> Uracil + Ammonia (R00974, EC 3.5.4.1). Catalysed by cytosine/creatinine deaminase: codA (PSPA7_0538).
- Cytosine <=> Cytidine. Cytidine + Orthophosphate <=> Cytosine + alpha-D-Ribose 1-phosphate (R02296, EC 2.4.2.2). Catalysed by purine/pyrimidine-nucleoside phosphorylase: PSPA7_3754.
- CMP => Cytidine. CMP + H2O <=> Cytidine + Orthophosphate (R00511, EC 3.1.3.5). Catalysed by 5'/3'-nucleotidase: surE.
- CMP <=> CDP. ATP + CMP <=> ADP + CDP (R00512, EC 2.7.4.25). Catalysed by CMP/dCMP kinase: cmk (PSPA7_1966).
- dCMP => Deoxycytidine. dCMP + H2O <=> Deoxycytidine + Orthophosphate (R01664, EC 3.1.3.5). Catalysed by 5'/3'-nucleotidase: surE.
- dCMP <=> dCDP. ATP + dCMP <=> ADP + dCDP (R01665, EC 2.7.4.25). Catalysed by CMP/dCMP kinase: cmk.
- 2'-Deoxy-5-hydroxymethylcytidine-5'-diphosphate => 2'-Deoxy-5-hydroxymethylcytidine-5'-triphosphate. 2'-Deoxy-5-hydroxymethylcytidine-5'-diphosphate + ATP <=> 2'-Deoxy-5-hydroxymethylcytidine-5'-triphosphate + ADP (R00139, EC 2.7.4.6). Catalysed by nucleoside-diphosphate kinase: ndk.
- dCTP => dUTP. dCTP + H2O <=> dUTP + Ammonia (R02325, EC 3.5.4.13). Catalysed by dCTP deaminase: dcd (PSPA7_1646).
- CTP => dCTP. CTP + Formate <=> dCTP + CO2 + H2O (R11636, EC 1.1.98.6). Catalysed by ribonucleoside-triphosphate reductase (formate): nrdD.
- 5-Methylcytosine => Thymine. 5-Methylcytosine + H2O <=> Thymine + Ammonia (R01411, EC 3.5.4.1). Catalysed by cytosine/creatinine deaminase: codA.
- 3'-UMP => Uridine. 3'-UMP + H2O <=> Uridine + Orthophosphate (R01877, EC 3.1.3.6). Catalysed by 5'/3'-nucleotidase: surE.
- 3'-CMP => Cytidine. 3'-CMP + H2O <=> Cytidine + Orthophosphate (R02370, EC 3.1.3.6). Catalysed by 5'/3'-nucleotidase: surE.

Name of this pathway: Pyrimidine metabolism - Pseudomonas paraeruginosa PA7
KEGG pathway pap00240
Class: Metabolism > Nucleotide metabolism

Modules complete in this genome:
- Pyrimidine degradation, uracil => beta-alanine, thymine => 3-aminoisobutanoate (M00046)
- Pyrimidine ribonucleotide biosynthesis, UMP => UDP/UTP,CDP/CTP (M00052)
- Deoxyribonucleotide biosynthesis, ADP/GDP/CDP/UDP => dATP/dGTP/dCTP/dUTP (M00053)
- Pyrimidine deoxyribonucleotide biosynthesis, UDP => dTTP (M00938)
